AGORA2 Clostridium celatum DSM 1785: Starch and sucrose metabolism
Organism: Clostridium celatum DSM 1785
16 reactions and 19 genes.

- Maltose + maltotriose -> D-glucose + Maltotetraose in the cytosol. Amylomaltase (maltotriose) (EC 2.4.1.25), encoded by g.32222.CDS.2825.
- H2O + alpha-Methyl-D-glucoside <-> D-glucose + methanol in the cytosol. beta-glucosidase (methyl-alpha-D-glucoside) (EC 3.2.1.21), encoded by g.32222.CDS.3051 or g.32222.CDS.674.
- H2O + beta-Methylglucoside <-> D-glucose + methanol in the cytosol. beta-glucosidase (EC 3.2.1.21), encoded by g.32222.CDS.674 or g.32222.CDS.3051.
- Maltose + Maltotetraose -> D-glucose + maltopentaose in the cytosol. Amylomaltase (maltotetraose) (EC 2.4.1.25), encoded by g.32222.CDS.2825.
- Maltose + maltopentaose -> D-glucose + Maltohexaose in the cytosol. Amylomaltase (maltopentaose) (EC 2.4.1.25), encoded by g.32222.CDS.2825.
- Maltose + Maltohexaose -> D-glucose + maltoheptaose in the cytosol. Amylomaltase (maltohexaose) (EC 2.4.1.25), encoded by g.32222.CDS.2825.
- cellobiose + H2O -> 2 D-glucose in the cytosol. 1,4-beta-D-Glucan glucohydrolase (EC 3.2.1.21), encoded by g.32222.CDS.674 or g.32222.CDS.3051.
- H2O + Sucrose 6-phosphate -> D-Fructose + D-Glucose 6-phosphate in the cytosol. beta-fructofuranosidase (EC 3.2.1.26), encoded by g.32222.CDS.2222 or g.32222.CDS.54.
- ADP alpha-D-glucoside(2-) -> ADP + Glycogen + H+ in the cytosol. glycogen synthase (ADPGlc) (EC 2.4.1.21), encoded by g.32222.CDS.2622 or g.32222.CDS.2830.
- Glycogen + phosphate -> D-Glucose 1-phosphate in the cytosol. glycogen phosphorylase, encoded by g.32222.CDS.2512 or g.32222.CDS.366.
- 3-Phospho-D-glyceroyl phosphate + D-Glucose 1-phosphate <-> 3-Phospho-D-glycerate + Alpha-D-Glucose 1,6-bisphosphate in the cytosol. 3 phospho D glyceroyl phosphate alpha D glucose 1 phosphate 6 phosphotransferase, encoded by g.32222.CDS.1902 or g.32222.CDS.2316 or g.32222.CDS.1166.
- H2O + Maltose -> 2 D-glucose in the cytosol. Alpha-Glucosidase (EC 3.2.1.20), encoded by ((g.32222.CDS.2072)) or ((g.32222.CDS.433 or g.32222.CDS.338)).
- H2O + Maltose 6-phosphate -> D-Glucose 6-phosphate + D-glucose in the cytosol. maltose-6-phosphate hydrolase (EC 3.2.1.122), no gene assigned.
- Acetyl-CoA + Maltose <-> Acetyl-maltose + CoA in the cytosol. maltose O-acetyltransferase (EC 2.3.1.79), encoded by g.32222.CDS.2585 or g.32222.CDS.2073.
- H2O + alpha,alpha-Trehalose 6-phosphate -> D-Glucose 6-phosphate + D-glucose in the cytosol. trehalose-6-phosphate hydrolase (EC 3.2.1.93), encoded by g.32222.CDS.1561.
- H2O + Trehalose -> 2 D-glucose in the cytosol. Alpha, Alpha-Trehalase (EC 3.2.1.28), encoded by g.32222.CDS.1683.

Genes: g.32222.CDS.2825, g.32222.CDS.674, g.32222.CDS.3051, g.32222.CDS.2222, g.32222.CDS.54, g.32222.CDS.1902, g.32222.CDS.2316, g.32222.CDS.1166, g.32222.CDS.2512, g.32222.CDS.366, g.32222.CDS.2622, g.32222.CDS.2830, g.32222.CDS.2072, g.32222.CDS.433, g.32222.CDS.338, g.32222.CDS.2585, g.32222.CDS.2073, g.32222.CDS.1561, g.32222.CDS.1683